Pyruvate fermentation to lactate in Drosophila guanche

Class: Fermentation. Proteins placed by automatic annotation (unreviewed entries).

Sub-pathway: (S)-lactate from pyruvate
Step 1 of 1: L-lactate dehydrogenase (EC 1.1.1.27). Genes: DGUA_6G015040 (A0A3B0KJ77)
  (S)-lactate + NAD(+) = pyruvate + NADH + H(+) [RHEA:23444]
